A KEGG organism pathway
Organism: Thermococcus gorgonarius (Prokaryotes > Archaea > Methanobacteriota > Thermococcus)
Derived from the reference map by orthology, which does not show that the pathway is active here.

[Genes]
* A3K92_00885: 30S ribosomal protein S2 [K02967]
* A3K92_00675: 30S ribosomal protein S3 [K02982]
* A3K92_00830: 30S ribosomal protein S4 [K02986]
* A3K92_00750: 30S ribosomal protein S5 [K02988]
* A3K92_01115: 30S ribosomal protein S7 [K02992]
* A3K92_00725: 30S ribosomal protein S8 [K02994]
* A3K92_00860: 30S ribosomal protein S9 [K02996]
* rps10p (A3K92_03560): 30S ribosomal protein S10 [K02946]
* A3K92_00835: 30S ribosomal protein S11 [K02948]
* A3K92_01110: 30S ribosomal protein S12 [K02950]
* A3K92_00825: 30S ribosomal protein S13 [K02952]
* rps14P (A3K92_00720): 30S ribosomal protein S14 [K02954]
* A3K92_03320: 30S ribosomal protein S15 [K02956]
* A3K92_00695: 30S ribosomal protein S17 [K02961]
* rps19p (A3K92_00665): 30S ribosomal protein S19 [K02965]
* A3K92_03335: 30S ribosomal protein S3Ae [K02984]
* A3K92_00710: 30S ribosomal protein S4e [K02987]
* A3K92_02040: 30S ribosomal protein S6 [K02991]
* A3K92_06170: 30S ribosomal protein S8e [K02995]
* A3K92_05795: 30S ribosomal protein S17e [K02962]
* A3K92_02260: 30S ribosomal protein S19 [K02966]
* A3K92_06805: 30S ribosomal protein S24 [K02974]
* rps27e (A3K92_03670): 30S ribosomal protein S27 [K02978]
* A3K92_06800: 30S ribosomal protein S27 [K02977]
* A3K92_01810: 30S ribosomal protein S28 [K02979]
* A3K92_07720: 50S ribosomal protein L1 [K02863]
* rpl2p (A3K92_00660): 50S ribosomal protein L2 [K02886]
* A3K92_00645: 50S ribosomal protein L3 [K02906]
* A3K92_00715: 50S ribosomal protein L5 [K02931]
* A3K92_00730: 50S ribosomal protein L6 [K02933]
* rplP0 (A3K92_07725): acidic ribosomal protein P0 [K02864]
* A3K92_07715: 50S ribosomal protein L11 [K02867]
* rpl12p (A3K92_07730): 50S ribosomal protein P1 [K02869]
* A3K92_00855: 50S ribosomal protein L13 [K02871]
* A3K92_00700: 50S ribosomal protein L14 [K02874]
* A3K92_00760: 50S ribosomal protein L15 [K02876]
* A3K92_00745: 50S ribosomal protein L18 [K02881]
* A3K92_00670: 50S ribosomal protein L22 [K02890]
* A3K92_00655: 50S ribosomal protein L23 [K02892]
* rpl24p (A3K92_00705): 50S ribosomal protein L24 [K02895]
* A3K92_00680: 50S ribosomal protein L29 [K02904]
* rpl30p (A3K92_00755): 50S ribosomal protein L30 [K02907]
* rpl4lp (A3K92_00650): 50S ribosomal protein L4 [K02930]
* rpl7ae (A3K92_01805): 50S ribosomal protein L7Ae [K02936]
* A3K92_00615: 50S ribosomal protein L16 [K02866]
* A3K92_00790: 50S ribosomal protein L14e [K02875]
* A3K92_01685: 50S ribosomal protein L15e [K02877]
* A3K92_00850: 50S ribosomal protein L18e [K02883]
* A3K92_00740: 50S ribosomal protein L19 [K02885]
* A3K92_04440: 50S ribosomal protein L21 [K02889]
* A3K92_01815: 50S ribosomal protein L24 [K02896]
* A3K92_01100: 50S ribosomal protein L30 [K02908]
* A3K92_01535: 50S ribosomal protein L31 [K02910]
* rpl32e (A3K92_00735): 50S ribosomal protein L32 [K02912]
* rpl34e (A3K92_00780): 50S ribosomal protein L34 [K02915]
* A3K92_02950: 50S ribosomal protein L35 [K02917]
* rpl37e (A3K92_02190): 50S ribosomal protein L37 [K02922]
* rpl37ae (A3K92_05735): 50S ribosomal protein L37Ae [K02921]
* rpl39e (A3K92_01530): 50S ribosomal protein L39 [K02924]
* A3K92_00895: 50S ribosomal protein L40 [K02927]
* A3K92_05655: LSU ribosomal protein L41E [K02928]
* A3K92_03675: 50S ribosomal protein L44 [K02929]
* A3K92_01545: 50S ribosomal protein L18a [K02944]
* A3K92_00395: 16S ribosomal RNA [K01977]
* A3K92_00405: 23S ribosomal RNA [K01980]
* rrf (A3K92_06125): 5S ribosomal RNA [K01985]
* rrf (A3K92_02680): 5S ribosomal RNA [K01985]

Name of this pathway: Ribosome - Thermococcus gorgonarius
KEGG pathway tgg03010
Class: Genetic Information Processing > Translation
